A KEGG organism pathway
Organism: Neokomagataea tanensis (Prokaryotes > Bacteria > Alphaproteobacteria > Neokomagataea)
Derived from the reference map by orthology, which does not show that the pathway is active here.

## Reactions
  Acetyl-CoA => Malonyl-CoA. ATP + Acetyl-CoA + HCO3- <=> ADP + Orthophosphate + Malonyl-CoA (R00742, EC 6.4.1.2). Catalysed by acetyl-CoA carboxylase, biotin carboxylase subunit: D5366_08565, accC (D5366_06930), accC (D5366_10040); acetyl-CoA carboxylase carboxyl transferase subunit alpha: D5366_05795; acetyl-CoA carboxylase carboxyl transferase subunit beta: D5366_03560; acetyl-CoA carboxylase biotin carboxyl carrier protein: D5366_10045, D5366_08560, D5366_06925, D5366_10035.
  Fumarate <=> (S)-Malate. (S)-Malate <=> Fumarate + H2O (R01082, EC 4.2.1.2). Catalysed by fumarate hydratase, class II: D5366_02700.
  Phosphoenolpyruvate => Oxaloacetate. Orthophosphate + Oxaloacetate <=> H2O + Phosphoenolpyruvate + CO2 (R00345, EC 4.1.1.31). Catalysed by phosphoenolpyruvate carboxylase: D5366_00540.
  Isocitrate => cis-Aconitate. Isocitrate <=> cis-Aconitate + H2O (R01900, EC 4.2.1.3). Catalysed by aconitate hydratase: acnA (D5366_04765).
  cis-Aconitate => Citrate. Citrate <=> cis-Aconitate + H2O (R01325, EC 4.2.1.3). Catalysed by aconitate hydratase: acnA.
  10-Formyltetrahydrofolate => 5,10-Methenyltetrahydrofolate. 5,10-Methenyltetrahydrofolate + H2O <=> 10-Formyltetrahydrofolate + H+ (R01655, EC 3.5.4.9). Catalysed by methylenetetrahydrofolate dehydrogenase (NADP+) / methenyltetrahydrofolate cyclohydrolase: folD (D5366_03390).
  5,10-Methenyltetrahydrofolate => 5,10-Methylenetetrahydrofolate. 5,10-Methylenetetrahydrofolate + NADP+ <=> 5,10-Methenyltetrahydrofolate + NADPH (R01220, EC 1.5.1.5). Catalysed by methylenetetrahydrofolate dehydrogenase (NADP+) / methenyltetrahydrofolate cyclohydrolase: folD.

The pathway described above: Carbon fixation pathways in prokaryotes - Neokomagataea tanensis
KEGG pathway ntn00720
Class: Metabolism > Energy metabolism
